A KEGG organism pathway
Organism: Ensifer aridi (Prokaryotes > Bacteria > Alphaproteobacteria > Ensifer)
Genes are placed on KEGG's reference pathway by orthology. The organism may not use every step.
Only part of this genome's gene assignments is listed here.

[Genes]
* ffs (ACEP9W_12975): signal recognition particle 4.5S RNA [K01983]
* secA (ACEP9W_17645): preprotein translocase subunit SecA [K03070; EC 7.4.2.8]
* secB (ACEP9W_14125): preprotein translocase subunit SecB [K03071]
* secE (ACEP9W_07170): preprotein translocase subunit SecE [K03073]
* secG (ACEP9W_06655): preprotein translocase subunit SecG [K03075]
* secY (ACEP9W_07000): preprotein translocase subunit SecY [K03076]
* lepB (ACEP9W_08585): signal peptidase I [K03100; EC 3.4.21.89]
* lspA (ACEP9W_12045): signal peptidase II [K03101; EC 3.4.23.36]
* ffh (ACEP9W_14650): signal recognition particle subunit SRP54 [K03106; EC 3.6.5.4]
* tatC (ACEP9W_06195): sec-independent protein translocase protein TatC [K03118]
* yajC (ACEP9W_06160): preprotein translocase subunit YajC [K03210]
* yidC (ACEP9W_11795): YidC/Oxa1 family membrane protein insertase [K03217]
* secDF (ACEP9W_06155): SecD/SecF fusion protein [K12257]
* secD (ACEP9W_11160): SecD/SecF fusion protein [K12257]

This pathway is Protein export - Ensifer aridi.
KEGG pathway eaw03060
Class: Genetic Information Processing > Folding, sorting and degradation
